Pathway: Histidine metabolism - Methanoregula formicica
KEGG pathway mfo00340
Organism: Methanoregula formicica (Prokaryotes > Archaea > Methanobacteriota > Methanoregula)
Genes are placed on KEGG's reference pathway by orthology. The organism may not use every step.
Class: Metabolism > Amino acid metabolism

[Histidine biosynthesis, PRPP => histidine (module M00026, partly present)]
Step 1: 5-Phospho-alpha-D-ribose 1-diphosphate <=> 1-(5-Phospho-D-ribosyl)-ATP. 1-(5-Phospho-D-ribosyl)-ATP + Diphosphate <=> ATP + 5-Phospho-alpha-D-ribose 1-diphosphate (R01071, EC 2.4.2.17). Catalysed by ATP phosphoribosyltransferase: Metfor_0031, Metfor_2313.
Step 2: 1-(5-Phospho-D-ribosyl)-ATP => Phosphoribosyl-AMP. 1-(5-Phospho-D-ribosyl)-ATP + H2O <=> Phosphoribosyl-AMP + Diphosphate (R04035, EC 3.6.1.31). Catalysed by phosphoribosyl-ATP pyrophosphohydrolase: Metfor_0781.
Step 3: Phosphoribosyl-AMP => 5-(5-Phospho-D-ribosylaminoformimino)-1-(5-phosphoribosyl)-imidazole-4-carboxamide. Phosphoribosyl-AMP + H2O <=> 5-(5-Phospho-D-ribosylaminoformimino)-1-(5-phosphoribosyl)-imidazole-4-carboxamide (R04037, EC 3.5.4.19). Catalysed by phosphoribosyl-AMP cyclohydrolase: Metfor_1060.
Step 4: 5-(5-Phospho-D-ribosylaminoformimino)-1-(5-phosphoribosyl)-imidazole-4-carboxamide <=> N-(5'-Phospho-D-1'-ribulosylformimino)-5-amino-1-(5''-phospho-D-ribosyl)-4-imidazolecarboxamide (R04640, EC 5.3.1.16). Catalysed by phosphoribosylformimino-5-aminoimidazole carboxamide ribotide isomerase: Metfor_1273, Metfor_2312.
Step 5: N-(5'-Phospho-D-1'-ribulosylformimino)-5-amino-1-(5''-phospho-D-ribosyl)-4-imidazolecarboxamide => D-erythro-1-(Imidazol-4-yl)glycerol 3-phosphate. N-(5'-Phospho-D-1'-ribulosylformimino)-5-amino-1-(5''-phospho-D-ribosyl)-4-imidazolecarboxamide + L-Glutamine <=> D-erythro-1-(Imidazol-4-yl)glycerol 3-phosphate + 1-(5'-Phosphoribosyl)-5-amino-4-imidazolecarboxamide + L-Glutamate (R04558, EC 4.3.2.10). Catalysed by imidazole glycerol-phosphate synthase subunit HisF: Metfor_1309, Metfor_2548; imidazole glycerol-phosphate synthase subunit HisH: Metfor_1310, Metfor_2044.
Step 6: D-erythro-1-(Imidazol-4-yl)glycerol 3-phosphate => 3-(Imidazol-4-yl)-2-oxopropyl phosphate. D-erythro-1-(Imidazol-4-yl)glycerol 3-phosphate <=> 3-(Imidazol-4-yl)-2-oxopropyl phosphate + H2O (R03457, EC 4.2.1.19). Catalysed by imidazoleglycerol-phosphate dehydratase: Metfor_2311.
Step 7: 3-(Imidazol-4-yl)-2-oxopropyl phosphate <=> L-Histidinol phosphate. L-Histidinol phosphate + 2-Oxoglutarate <=> 3-(Imidazol-4-yl)-2-oxopropyl phosphate + L-Glutamate (R03243, EC 2.6.1.9). Catalysed by histidinol-phosphate aminotransferase: Metfor_0704.
Step 8: L-Histidinol phosphate => L-Histidinol. Reaction R03013. No gene is listed for this step.
Step 9: L-Histidinol => L-Histidinal. L-Histidinol + NAD+ <=> L-Histidinal + NADH + H+ (R03012, EC 1.1.1.23). Catalysed by histidinol dehydrogenase: Metfor_0693.
Step 10: L-Histidinal => L-Histidine. L-Histidinal + H2O + NAD+ <=> L-Histidine + NADH + H+ (R01163, EC 1.1.1.23). Catalysed by histidinol dehydrogenase: Metfor_0693.
